Atrazine degradation in Burkholderia cenocepacia J2315
Subsystem of AGORA2 Burkholderia cenocepacia J2315, a genome-scale metabolic model of Burkholderia cenocepacia J2315, version 2.01. It holds 4 reactions and 4 genes.

1. biuret amidohydrolase
   Biuret + H2O <=> Allophanate + Ammonium  (cytosol)
   Genes: def or QU43_RS38885 or def or QU43_RS47035

2. Biuret amidohydrolase
   Biuret + H2O + H+ <=> CO2 + Ammonium + Urea  (cytosol)
   Genes: QU43_RS47035 or def or QU43_RS38885 or def

3. 4-(Ethylamino)-2-hydroxy-6-(isopropylamino)-1,3,5-triazine ethylaminohydrolase
   H2O + H+ + Hydroxyatrazine <=> Ethylamine + N-Isopropylammelide  (cytosol)
   Genes: QU43_RS56305

4. 4-(Ethylamino)-2-hydroxy-6-(isopropylamino)-1,3,5-triazine ethylaminohydrolase
   2-Chloro-4-hydroxy-6-amino-1,3,5-triazine + H2O <=> Hydrochloric Acid + Ammelide  (cytosol)
   Genes: QU43_RS56305